Organism: Paenibacillus polymyxa SC2, genome GCF_000164985.3 (Bacilli); 7 of 7 orthologous groups of one pathway present.

- SsuD, Pyrimidine monooxygenase RutA (COG2141; EC 1.14.99.46): PPSC2_RS34475 (WP_013369802.1, 314 aa), PPSC2_RS39625 (WP_013370896.1, 446 aa), PPSC2_RS39660 (WP_013370903.1, 338 aa), PPSC2_RS47385 (WP_013372535.1, 334 aa), PPSC2_RS52215 (WP_016324835.1, 339 aa), PPSC2_RS53700 (WP_013373809.1, 350 aa), PPSC2_RS53815 (WP_013373836.1, 353 aa)
  (1) uracil + FMNH2 + NADH + O2 = (Z)-3-ureidoacrylate + FMN + NAD(+) + H2O + H(+). (2) thymine + FMNH2 + NADH + O2 = (Z)-2-methylureidoacrylate + FMN + NAD(+) + H2O + H(+)
- PncA, Ureidoacrylate amidohydrolase (COG1335; EC 3.5.1.110): PPSC2_RS34790 (WP_013369869.1, 176 aa), PPSC2_RS39035 (WP_013370764.1, 188 aa)
  (1) (Z)-3-ureidoacrylate + H2O + H(+) = (Z)-3-aminoacrylate + NH4(+) + CO2. (2) (Z)-2-methylureidoacrylate + H2O + H(+) = (Z)-2-methylaminoacrylate + NH4(+) + CO2
- RidA, Enamine deaminase RidA (COG0251; EC 3.5.99.10): PPSC2_RS31605 (WP_013308546.1, 126 aa)
  (1) 2-iminobutanoate + H2O = 2-oxobutanoate + NH4(+). (2) 2-iminopropanoate + H2O = pyruvate + NH4(+)
- NfnB, Malonic semialdehyde reductase (COG0778; EC 1.1.1.298): PPSC2_RS30995 (WP_013369063.1, 224 aa), PPSC2_RS31060 (WP_013369076.1, 247 aa), PPSC2_RS31355 (WP_013369121.1, 208 aa), PPSC2_RS32285 (WP_013369323.1, 208 aa), PPSC2_RS33285 (WP_013369545.1, 224 aa), PPSC2_RS38505 (WP_013370657.1, 183 aa), PPSC2_RS41565 (WP_013371315.1, 219 aa), PPSC2_RS46910 (WP_013372425.1, 217 aa)
  3-hydroxypropanoate + NADP(+) = 3-oxopropanoate + NADPH + H(+)
- YdfG, 3-hydroxy acid dehydrogenase (COG4221; 1.1.1.298;EC 1.1.1.381): PPSC2_RS31480 (WP_013369149.1, 253 aa), PPSC2_RS41635 (WP_014599795.1, 104 aa), PPSC2_RS46870 (WP_013372415.1, 245 aa)
  3-hydroxypropanoate + NADP(+) = 3-oxopropanoate + NADPH + H(+); L-allo-threonine + NADP(+) = aminoacetone + CO2 + NADPH
- RutF, NADH-flavin reductase (COG1853; EC 1.5.1.42): PPSC2_RS31540 (WP_013369162.1, 212 aa), PPSC2_RS43060 (WP_013371623.1, 203 aa), PPSC2_RS45505 (WP_013372128.1, 188 aa)
  FMNH2 + NAD(+) = FMN + NADH + 2 H(+)
- UraA, Xanthine/uracil permease (COG2233): PPSC2_RS47860 (WP_013372635.1, 436 aa), PPSC2_RS53435 (WP_013373750.1, 435 aa)

Pathway or system: Pyrimidine degradation.
